Isoprenoid biosynthesis in Mucisphaera calidilacus Pan265

Genome GCF_007748075.1 (Planctomycetota); 9 of 18 orthologous groups present.

- GlpA, Glycerol-3-phosphate dehydrogenase (COG0578; EC 1.1.5.3): Pan265_RS10850 (WP_145446477.1, 395 aa)
- GpsA, Glycerol-3-phosphate dehydrogenase (COG0240; EC 1.1.1.94): Pan265_RS00405 (WP_236254507.1, 332 aa)
- Dxr, 1-deoxy-D-xylulose 5-phosphate reductoisomerase (COG0743; EC 1.1.1.267): Pan265_RS04130 (WP_236254665.1, 411 aa)
- IspA, Geranylgeranyl pyrophosphate synthase (COG0142; EC 2.5.1.10): Pan265_RS08140 (WP_145445982.1, 345 aa), Pan265_RS11210 (WP_236254376.1, 292 aa)
- IspD, 2-C-methyl-D-erythritol 4-phosphate cytidylyltransferase (COG1211; EC 2.7.7.60): Pan265_RS08810 (WP_236254821.1, 239 aa)
- IspE, 4-diphosphocytidyl-2-C-methyl-D-erythritol 2-phosphate synthase (COG1947; EC 2.7.1.148): Pan265_RS03625 (WP_145445028.1, 295 aa)
- IspF, 2-C-methyl-D-erythritol 2,4-cyclodiphosphate synthase (COG0245; EC 4.6.1.12): Pan265_RS10025 (WP_145446322.1, 160 aa)
- IspG, 4-hydroxy-3-methylbut-2-enyl diphosphate synthase IspG/GcpE (COG0821; EC 1.17.7.1;EC 1.17.7.3): Pan265_RS07150 (WP_145445723.1, 420 aa)
- IspH, 4-Hydroxy-3-methylbut-2-enyl diphosphate reductase IspH (COG0761; EC 1.17.7.4): Pan265_RS05800 (WP_145445471.1, 312 aa)
Not found in this genome: DAK1 (COG2376), GldA (COG0371), PksG (COG3425), HMG1 (COG1257), ERG12 (COG1577), ERG8 (COG3890), MVD1 (COG3407), Idi (COG1443), LldD (COG1304)
